# Aminobenzoate degradation - Acidovorax facilis
KEGG pathway afac00627
Organism: Acidovorax facilis (Prokaryotes > Bacteria > Betaproteobacteria > Acidovorax)
The steps and any description are KEGG's general ones. This genome's genes are matched to them by orthology.
Only part of this genome's gene assignments is listed here.
Class: Metabolism > Xenobiotics biodegradation and metabolism

Reactions:
3,4-Dihydroxybenzoate => 4-Carboxy-2-hydroxymuconate semialdehyde. 3,4-Dihydroxybenzoate + Oxygen <=> 4-Carboxy-2-hydroxymuconate semialdehyde (R01632, EC 1.13.11.8). Catalysed by protocatechuate 4,5-dioxygenase, alpha chain: ligA (ACN9MJ_23725).
4-Hydroxybenzaldehyde => 4-Hydroxybenzoate. 4-Hydroxybenzaldehyde + NAD+ + H2O <=> 4-Hydroxybenzoate + NADH + H+ (R01293, EC 1.2.1.28). Catalysed by benzaldehyde dehydrogenase (NAD): ACN9MJ_08005, ACN9MJ_09050.
4-Hydroxyphenylglyoxylate => 4-Hydroxybenzaldehyde. 4-Hydroxyphenylglyoxylate <=> 4-Hydroxybenzaldehyde + CO2 (R02672, EC 4.1.1.7). Catalysed by benzoylformate decarboxylase: mdlC (ACN9MJ_08175).
alpha-Oxo-benzeneacetic acid => Benzaldehyde. alpha-Oxo-benzeneacetic acid <=> Benzaldehyde + CO2 (R01764, EC 4.1.1.7). Catalysed by benzoylformate decarboxylase: mdlC.
Benzaldehyde => Benzoate. Benzaldehyde + NAD+ + H2O <=> Benzoate + NADH + H+ (R01419, EC 1.2.1.28). Catalysed by benzaldehyde dehydrogenase (NAD): ACN9MJ_08005, ACN9MJ_09050.
Nitrobenzene => Catechol. Nitrobenzene + Oxygen + NADH + H+ <=> Catechol + Nitrite + NAD+ (R07706, EC 1.14.12.23). Catalysed by naphthalene 1,2-dioxygenase ferredoxin component: ACN9MJ_17485.
3-O-Methylgallate => 2-Pyrone-4,6-dicarboxylate. 3-O-Methylgallate + Oxygen <=> 2-Pyrone-4,6-dicarboxylate + Methanol (R04280, EC 1.13.11.8). Catalysed by protocatechuate 4,5-dioxygenase, alpha chain: ligA.
Gallate => (1E)-4-Oxobut-1-ene-1,2,4-tricarboxylate. Gallate + Oxygen <=> (1E)-4-Oxobut-1-ene-1,2,4-tricarboxylate (R09565, EC 1.13.11.8). Catalysed by protocatechuate 4,5-dioxygenase, alpha chain: ligA.
3-O-Methylgallate => 4-Carboxy-2-hydroxy-6-methoxy-6-oxohexa-2,4-dienoate. 3-O-Methylgallate + Oxygen <=> 4-Carboxy-2-hydroxy-6-methoxy-6-oxohexa-2,4-dienoate (R09272, EC 1.13.11.8). Catalysed by protocatechuate 4,5-dioxygenase, alpha chain: ligA.
3-Hydroxyaminophenol <=> Aminohydroquinone (R06988, EC 5.4.4.3). Catalysed by 3-(hydroxyamino)phenol mutase: glnA (ACN9MJ_17130).
3-Hydroxyaminophenol <=> 4-Aminocatechol (R09284, EC 5.4.4.3). Catalysed by 3-(hydroxyamino)phenol mutase: glnA.
